Amino sugar and nucleotide sugar metabolism - Polyergus mexicanus
KEGG pathway pmec00520
Organism: Polyergus mexicanus (Eukaryotes > Animals > Insects > Hymenoptera)
Derived from the reference map by orthology, which does not show that the pathway is active here.
Class: Metabolism > Glycan biosynthesis and metabolism

## UDP-GlcNAc biosynthesis, eukaryotes, Fru-6P => UDP-GlcNAc (module M00892, complete in this genome)
Step 1: D-Fructose 6-phosphate => D-Glucosamine 6-phosphate. L-Glutamine + D-Fructose 6-phosphate <=> L-Glutamate + D-Glucosamine 6-phosphate (R00768, EC 2.6.1.16). Catalysed by glutamine---fructose-6-phosphate transaminase (isomerizing): 138937183.
Step 2: D-Glucosamine 6-phosphate => N-Acetyl-D-glucosamine 6-phosphate. Acetyl-CoA + D-Glucosamine 6-phosphate <=> CoA + N-Acetyl-D-glucosamine 6-phosphate (R02058, EC 2.3.1.4). Catalysed by glucosamine-phosphate N-acetyltransferase: Gnpnat (138937073).
Step 3: N-Acetyl-D-glucosamine 6-phosphate <=> N-Acetyl-alpha-D-glucosamine 1-phosphate (R08193, EC 5.4.2.3). Catalysed by phosphoacetylglucosamine mutase: Nst (138943113).
Step 4: N-Acetyl-alpha-D-glucosamine 1-phosphate => UDP-N-acetyl-alpha-D-glucosamine. UTP + N-Acetyl-alpha-D-glucosamine 1-phosphate <=> Diphosphate + UDP-N-acetyl-alpha-D-glucosamine (R00416, EC 2.7.7.23). Catalysed by UDP-N-acetylglucosamine/UDP-N-acetylgalactosamine diphosphorylase: Mmy (138938612).

## UDP-Glc biosynthesis, Glc => UDP-Glc (module M00549, complete in this genome)
Step 1: alpha-D-Glucose => alpha-D-Glucose 6-phosphate. ATP + alpha-D-Glucose <=> ADP + alpha-D-Glucose 6-phosphate (R01786, EC 2.7.1.1). Catalysed by hexokinase: Hex-a (138934844), 138937662.
Step 2: alpha-D-Glucose 6-phosphate <=> D-Glucose 1-phosphate. D-Glucose 1-phosphate <=> alpha-D-Glucose 6-phosphate (R00959, EC 5.4.2.2). Catalysed by phosphoglucomutase: Pgm1 (138934559); phosphoglucomutase / phosphopentomutase: Pgm2a (138934513).
Step 3: D-Glucose 1-phosphate <=> UDP-glucose. UTP + D-Glucose 1-phosphate <=> Diphosphate + UDP-glucose (R00289, EC 2.7.7.9). Catalysed by UTP--glucose-1-phosphate uridylyltransferase: Ugp (138943752).

## GDP-Man biosynthesis, Man => GDP-Man (module M01015, complete in this genome)
Step 1: D-Mannose => D-Mannose 6-phosphate. ATP + D-Mannose <=> ADP + D-Mannose 6-phosphate (R01326, EC 2.7.1.1). Catalysed by hexokinase: Hex-a, 138937662.
Step 2: D-Mannose 6-phosphate <=> D-Mannose 1-phosphate (R01818, EC 5.4.2.8). Catalysed by phosphomannomutase: Pmm2 (138933754).
Step 3: D-Mannose 1-phosphate <=> GDP-mannose. GTP + D-Mannose 1-phosphate <=> Diphosphate + GDP-mannose (R00885, EC 2.7.7.13). Catalysed by mannose-1-phosphate guanylyltransferase: Gmppa (138932211), Gmppb (138938699).

## UDP-Gal biosynthesis, Gal => UDP-Gal (module M00554, complete in this genome)
Step 1: alpha-D-Galactose => alpha-D-Galactose 1-phosphate. ATP + alpha-D-Galactose <=> ADP + alpha-D-Galactose 1-phosphate (R01092, EC 2.7.1.6). Catalysed by galactokinase: 138945075.
Step 2: alpha-D-Galactose 1-phosphate <=> UDP-alpha-D-galactose. UDP-glucose + alpha-D-Galactose 1-phosphate <=> D-Glucose 1-phosphate + UDP-alpha-D-galactose (R00955, EC 2.7.7.12). Catalysed by UDPglucose--hexose-1-phosphate uridylyltransferase: Galt (138932367).

## UDP-Xyl/L-Ara biosynthesis, UDP-Glc => UDP-Xyl => UDP-L-Ala (module M00997, partly present)
Step 1: UDP-glucose => UDP-glucuronate. UDP-glucose + H2O + 2 NAD+ <=> UDP-glucuronate + 2 NADH + 2 H+ (R00286, EC 1.1.1.22). Catalysed by UDPglucose 6-dehydrogenase: Sgl (138941573).
Step 2: UDP-glucuronate => UDP-D-xylose. UDP-glucuronate <=> UDP-D-xylose + CO2 (R01384, EC 4.1.1.35). Catalysed by UDP-glucuronate decarboxylase: Uxs (138936012).
Step 3: UDP-D-xylose <=> UDP-L-arabinose. Reaction R01473. No gene is listed for this step.

## Further reactions
- N-Acetyl-alpha-D-galactosamine 1-phosphate <=> UDP-N-acetyl-D-galactosamine. UTP + N-Acetyl-alpha-D-galactosamine 1-phosphate <=> Diphosphate + UDP-N-acetyl-D-galactosamine (R10183, EC 2.7.7.83). Catalysed by UDP-N-acetylglucosamine/UDP-N-acetylgalactosamine diphosphorylase: Mmy.
- N-Acetyl-D-glucosamine => N-Acetyl-D-glucosamine 6-phosphate. ATP + N-Acetyl-D-glucosamine <=> ADP + N-Acetyl-D-glucosamine 6-phosphate (R01201, EC 2.7.1.59). Catalysed by N-acetylglucosamine kinase: Nagk (138934489).
- D-Fructose 6-phosphate <=> D-Mannose 6-phosphate. D-Mannose 6-phosphate <=> D-Fructose 6-phosphate (R00772, EC 5.3.1.8). Catalysed by mannose-6-phosphate isomerase: Mpi (138936672).
- UDP-glucose <=> UDP-alpha-D-galactose (R00291, EC 5.1.3.2). Catalysed by UDP-glucose 4-epimerase: Gale (138939470), 138944476.
- D-Glucosamine 6-phosphate => D-Fructose 6-phosphate. D-Glucosamine 6-phosphate + H2O <=> D-Fructose 6-phosphate + Ammonia (R00765, EC 3.5.99.6). Catalysed by glucosamine-6-phosphate deaminase: Oscillin (138936223).
- UDP-N-acetyl-alpha-D-glucosamine => Chitin. UDP-N-acetyl-alpha-D-glucosamine + Chitin <=> UDP + Chitin (R02335, EC 2.4.1.16). Catalysed by chitin synthase: 138931672, Kkv (138945196).
- Chitin => N-Acetyl-D-glucosamine. Chitin + H2O <=> N-Acetyl-D-glucosamine + Chitin (R01206, EC 3.2.1.14). Catalysed by chitinase: 138932988, 138934786, Cht7 (138935439), 138937708, 138938494, 138938547, 138938714.
- N-Acetyl-D-glucosamine 6-phosphate => D-Glucosamine 6-phosphate. N-Acetyl-D-glucosamine 6-phosphate + H2O <=> D-Glucosamine 6-phosphate + Acetate (R02059, EC 3.5.1.25). Catalysed by N-acetylglucosamine-6-phosphate deacetylase: 138940760.
- D-Glucosamine => D-Glucosamine 6-phosphate. ATP + D-Glucosamine <=> ADP + D-Glucosamine 6-phosphate (R01961, EC 2.7.1.1). Catalysed by hexokinase: Hex-a, 138937662.
- Chitin => Chitobiose. Chitin + H2O <=> Chitobiose + Chitin (R02334, EC 3.2.1.14). Catalysed by chitinase: 138932988, 138934786, Cht7, 138937708, 138938494, 138938547, 138938714.
- Chitobiose => N-Acetyl-D-glucosamine. Chitobiose + H2O <=> 2 N-Acetyl-D-glucosamine (R00022, EC 3.2.1.52). Catalysed by hexosaminidase: 138932499, Hexo1 (138937488).
- alpha-D-Glucose 6-phosphate <=> beta-D-Fructose 6-phosphate (R02740, EC 5.3.1.9). Catalysed by glucose-6-phosphate isomerase: Pgi (138942630).
- alpha-D-Glucose 6-phosphate <=> D-Fructose 6-phosphate (R13199, EC 5.3.1.9). Catalysed by glucose-6-phosphate isomerase: Pgi.
- D-Fructose => D-Fructose 6-phosphate. ATP + D-Fructose <=> ADP + D-Fructose 6-phosphate (R00760, EC 2.7.1.1). Catalysed by hexokinase: Hex-a, 138937662.
- N-Acetyl-D-galactosamine => N-Acetyl-alpha-D-galactosamine 1-phosphate. N-Acetyl-D-galactosamine + ATP <=> N-Acetyl-alpha-D-galactosamine 1-phosphate + ADP (R08967, EC 2.7.1.157). Catalysed by N-acetylgalactosamine kinase: Galk (138942532).

## Modules complete in this genome
- UDP-Glc biosynthesis, Glc => UDP-Glc (M00549)
- UDP-Gal biosynthesis, Gal => UDP-Gal (M00554)
- UDP-GlcNAc biosynthesis, eukaryotes, Fru-6P => UDP-GlcNAc (M00892)
- UDP-GlcNAc biosynthesis, GlcNAc => UDP-GlcNAc (M01003)
- GDP-Man biosynthesis, Man => GDP-Man (M01015)
- GDP-Man biosynthesis, Fru-6P => GDP-Man (M01000)
